Nitrate reduction (assimilation) in Streptomyces pacificus

Class: Nitrogen metabolism. Proteins placed by automatic annotation (unreviewed entries).

Member: assimilatory sulfite reductase (ferredoxin) (EC 1.8.7.1). Genes: SCWH03_04030 (A0A6A0API0)
  hydrogen sulfide + 6 oxidized [2Fe-2S]-[ferredoxin] + 3 H2O = sulfite + 6 reduced [2Fe-2S]-[ferredoxin] + 7 H(+) [RHEA:23132]
